Trehalose degradation II

Organism: Triticum timopheevii subsp. timopheevii
Source: Plant Reactome R-TTI-1119601; GO: trehalose catabolic process (GO:0005993)

Inferred computationally, by protein orthology, from the curated rice pathway; names of forms and residue numbers follow that pathway's proteins.

Parent pathway: Carbohydrate metabolism

Steps in order:

Reaction 1: alpha,alpha-trehalase
Reaction: H2O + alpha,alpha'-trehalose → 2 beta-D-glucose
Takes place in: cytosol
Enzyme or catalyst: Homologues of trehalase (LOC_OS10G37660), alpha,alpha-trehalase activity (EC 3.2.1.28)
Where:
  beta-D-glucose = D-glucopyranose
  Homologues of trehalase (LOC_OS10G37660) = any of Tritim_EIv0.3_0129310, Tritim_EIv0.3_0044790
Next: step 2

Reaction 2: Glucokinase
Reaction: beta-D-glucose + ATP → beta-D-glucose-6-phosphate + ADP + H+
Takes place in: cytosol
Enzyme or catalyst: glucokinase, glucokinase activity (EC 2.7.1.2)
Where:
  glucokinase = any of Homologues of hexokinase 3 (LOC_OS01G71320), Homologues of HXK10, Homologues of LOC_Os07g09890
  Homologues of hexokinase 3 (LOC_OS01G71320) = any of Tritim_EIv0.3_0664460, Tritim_EIv0.3_0796960
  Homologues of HXK10 = any of Tritim_EIv0.3_0139500, Tritim_EIv0.3_0055360
  Homologues of LOC_Os07g09890 = any of Tritim_EIv0.3_0189430, Tritim_EIv0.3_0318280

Participating genes (8): Tritim_EIv0.3_0044790, Tritim_EIv0.3_0055360, Tritim_EIv0.3_0129310, Tritim_EIv0.3_0139500, Tritim_EIv0.3_0189430, Tritim_EIv0.3_0318280, Tritim_EIv0.3_0664460, Tritim_EIv0.3_0796960